AGORA2 Photobacterium angustum S14: Arginine and proline metabolism
Organism: Photobacterium angustum S14
25 reactions and 28 genes.
Reactions are grouped by the subsystem they have in other AGORA2 strains.

1. 5-deoxyadenosine nuclosidase (5DOAN)
   5-Deoxyadenosine + H2O => 5-deoxyribose + Adenine  (cytoplasm)

2. acetylglutamate kinase (ACGK), EC 2.7.2.8
   N-acetyl-L-glutamate(2-) + ATP => N-acetyl-L-gamma-glutamyl phosphate(3-) + ADP  (cytoplasm)
   Genes: Photobacterium_angustum_S14__.RAST.CDS.179

3. acetylornithine transaminase (ACOTA), EC 2.6.1.11
   N(2)-acetyl-L-ornithine + 2-Oxoglutarate <=> 2-acetamido-5-oxopentanoate + L-glutamate  (cytoplasm)
   Genes: Photobacterium_angustum_S14__.RAST.CDS.158

4. glutamate 5-kinase (GLU5K), EC 2.7.2.11
   ATP + L-glutamate => ADP + L-Glutamate 5-phosphate  (cytoplasm)
   Genes: Photobacterium_angustum_S14__.RAST.CDS.1001

5. Glutamate-5-semialdehyde dehydrogenase, reversible (G5SDr), EC 1.2.1.41
   L-Glutamate 5-phosphate + H+ + NADPH <=> L-Glutamate 5-semialdehyde + NADP+ + phosphate  (cytoplasm)
   Genes: Photobacterium_angustum_S14__.RAST.CDS.1002

6. allophanate hydrolase (ALPHNH), EC 3.5.1.54
   Allophanate + H2O + 3 H+ => 2 CO2 + 2 Ammonium  (cytoplasm)
   Genes: Photobacterium_angustum_S14__.RAST.CDS.2201 and Photobacterium_angustum_S14__.RAST.CDS.2202

7. arginine decarboxylase (ARGDC), EC 4.1.1.19
   L-arginine + H+ => agmatinium(2+) + CO2  (cytoplasm)
   Genes: Photobacterium_angustum_S14__.RAST.CDS.305 or Photobacterium_angustum_S14__.RAST.CDS.303 or Photobacterium_angustum_S14__.RAST.CDS.304 or Photobacterium_angustum_S14__.RAST.CDS.1333 or Photobacterium_angustum_S14__.RAST.CDS.4285

8. agmatinase (AGMT), EC 3.5.3.11
   agmatinium(2+) + H2O => Putrescine + Urea  (cytoplasm)
   Genes: Photobacterium_angustum_S14__.RAST.CDS.4286

9. Arginine succinyltransferase (AST), EC 2.3.1.109
   L-arginine + Succinyl-CoA => CoA + H+ + N2-Succinyl-L-arginine  (cytoplasm)
   Genes: Photobacterium_angustum_S14__.RAST.CDS.157

10. Succinylarginine dihydrolase (SADH), EC 2.6.1.69
   2 H2O + 2 H+ + N2-Succinyl-L-arginine => CO2 + 2 Ammonium + N2-Succinyl-L-ornithine  (cytoplasm)
   Genes: Photobacterium_angustum_S14__.RAST.CDS.4022

11. Succinylornithine transaminase (SOTA), EC 2.6.1.81
   2-Oxoglutarate + N2-Succinyl-L-ornithine => L-glutamate + N2-Succinyl-L-glutamate 5-semialdehyde  (cytoplasm)
   Genes: Photobacterium_angustum_S14__.RAST.CDS.158

12. Succinylglutamic semialdehyde dehydrogenase (SGSAD), EC 1.2.1.71
   H2O + NAD+ + N2-Succinyl-L-glutamate 5-semialdehyde => 2 H+ + NADH + N2-Succinyl-L-glutamate  (cytoplasm)
   Genes: Photobacterium_angustum_S14__.RAST.CDS.156

13. Succinylglutamate desuccinylase (SGDS), EC 3.5.1.96
   H2O + N2-Succinyl-L-glutamate => L-glutamate + Succinate  (cytoplasm)
   Genes: Photobacterium_angustum_S14__.RAST.CDS.1558

14. L-Erythro-4-Hydroxyglutamate:2-Oxoglutarate Aminotransferase (EHGLAT), EC 2.6.1.1
   2-Oxoglutarate + erythro-4-hydroxy-L-glutamate(1-) => 4-hydroxy-2-oxoglutarate(2-) + L-glutamate  (cytoplasm)
   Genes: Photobacterium_angustum_S14__.RAST.CDS.3843 or Photobacterium_angustum_S14__.RAST.CDS.2470 or Photobacterium_angustum_S14__.RAST.CDS.1468 or Photobacterium_angustum_S14__.RAST.CDS.147

15. 2-dehydro-3-deoxy-phosphogluconate aldolase (DDPGA), EC 4.1.2.14
   4-hydroxy-2-oxoglutarate(2-) <=> glyoxylate + Pyruvate  (cytoplasm)
   Genes: (Photobacterium_angustum_S14__.RAST.CDS.1305 or Photobacterium_angustum_S14__.RAST.CDS.2619) and (Photobacterium_angustum_S14__.RAST.CDS.2619 or Photobacterium_angustum_S14__.RAST.CDS.1305)

16. methylthioadenosine nucleosidase (MTAN), EC 3.2.2.16
   5-Methylthioadenosine + H2O => 5-Methylthio-D-ribose + Adenine  (cytoplasm)
   Genes: Photobacterium_angustum_S14__.RAST.CDS.2778 and Photobacterium_angustum_S14__.RAST.CDS.2778

17. 5-Methylthioadenosine Phosphorylase (MTAP), EC 2.4.2.28
   5-Methylthioadenosine + phosphate => 5-Methylthio-5-deoxy-D-ribose 1-phosphate + Adenine  (cytoplasm)
   Genes: Photobacterium_angustum_S14__.RAST.CDS.3058

18. L-ProlineNADP+ 5-oxidoreductase (P5CRyr), EC 1.5.1.2
   NADP+ + L-proline <=> 1-Pyrroline-5-carboxylate + 2 H+ + NADPH  (cytoplasm)
   Genes: Photobacterium_angustum_S14__.RAST.CDS.727

19. L-ProlineNAD+ 5-Oxidoreductase (PRO1x), EC 1.5.1.2, 1.5.99.8
   NAD+ + L-proline => 1-Pyrroline-5-carboxylate + 2 H+ + NADH  (cytoplasm)
   Genes: Photobacterium_angustum_S14__.RAST.CDS.727

20. Proline Dehydrogenase (PROD2), EC 1.5.-.-, 1.5.99.8
   FAD + L-proline => 1-Pyrroline-5-carboxylate + FADH2 + H+  (cytoplasm)
   Genes: Photobacterium_angustum_S14__.RAST.CDS.4354

21. Proline dehydrogenase (trans-4-Hydroxy-L-proline) (PROD3), EC 1.5.99.8
   trans-4-hydroxy-L-proline + FAD <=> L-1-Pyrroline-3-hydroxy-5-carboxylate + FADH2 + H+  (cytoplasm)
   Genes: Photobacterium_angustum_S14__.RAST.CDS.4354

22. Glutathionylspermidine amidase (GSPMDA), EC 3.5.1.78
   Glutathionylspermidine + H2O => Reduced glutathione + Spermidine  (cytoplasm)
   Genes: Photobacterium_angustum_S14__.RAST.CDS.1948

23. Glutathionylspermidine synthetase (GSPMDS), EC 6.3.1.8
   ATP + Reduced glutathione + Spermidine => ADP + Glutathionylspermidine + H+ + phosphate  (cytoplasm)
   Genes: Photobacterium_angustum_S14__.RAST.CDS.1948

24. Spermidine acetyltransferase (SPMDAT1), EC 2.3.1.57
   Acetyl-CoA + Spermidine => N(1)-acetylspermidinium(2+) + CoA + H+  (cytoplasm)
   Genes: Photobacterium_angustum_S14__.RAST.CDS.3458

25. Spermidine acetyltransferase (N8) (SPMDAT2), EC 2.3.1.57, 2.6.1.29
   Acetyl-CoA + Spermidine => CoA + H+ + N(8)-acetylspermidinium(2+)  (cytoplasm)
   Genes: Photobacterium_angustum_S14__.RAST.CDS.3458

Genes: Photobacterium_angustum_S14__.RAST.CDS.179, Photobacterium_angustum_S14__.RAST.CDS.158, Photobacterium_angustum_S14__.RAST.CDS.4286, Photobacterium_angustum_S14__.RAST.CDS.2201, Photobacterium_angustum_S14__.RAST.CDS.2202, Photobacterium_angustum_S14__.RAST.CDS.305, Photobacterium_angustum_S14__.RAST.CDS.303, Photobacterium_angustum_S14__.RAST.CDS.304, Photobacterium_angustum_S14__.RAST.CDS.1333, Photobacterium_angustum_S14__.RAST.CDS.4285, Photobacterium_angustum_S14__.RAST.CDS.157, Photobacterium_angustum_S14__.RAST.CDS.1305, Photobacterium_angustum_S14__.RAST.CDS.2619, Photobacterium_angustum_S14__.RAST.CDS.3843, Photobacterium_angustum_S14__.RAST.CDS.2470, Photobacterium_angustum_S14__.RAST.CDS.1468, Photobacterium_angustum_S14__.RAST.CDS.147, Photobacterium_angustum_S14__.RAST.CDS.1002, Photobacterium_angustum_S14__.RAST.CDS.1001, Photobacterium_angustum_S14__.RAST.CDS.1948, Photobacterium_angustum_S14__.RAST.CDS.2778, Photobacterium_angustum_S14__.RAST.CDS.3058, Photobacterium_angustum_S14__.RAST.CDS.727, Photobacterium_angustum_S14__.RAST.CDS.4354, Photobacterium_angustum_S14__.RAST.CDS.4022, Photobacterium_angustum_S14__.RAST.CDS.1558, Photobacterium_angustum_S14__.RAST.CDS.156, Photobacterium_angustum_S14__.RAST.CDS.3458